Pathway: Sulfur metabolism - Caloramator sp. E03
KEGG pathway cale00920
Organism: Caloramator sp. E03 (Prokaryotes > Bacteria > Clostridia > Caloramator)
The steps and any description are KEGG's general ones. This genome's genes are matched to them by orthology.
Class: Metabolism > Energy metabolism

Cysteine biosynthesis, serine => cysteine (module M00021, complete in this genome)
1. L-Serine => O-Acetyl-L-serine. L-Serine + Acetyl-CoA <=> O-Acetyl-L-serine + CoA (R00586, EC 2.3.1.30). Catalysed by serine O-acetyltransferase: cysE (FDN13_13465).
2. O-Acetyl-L-serine + Hydrogen sulfide => L-Cysteine. O-Acetyl-L-serine + Hydrogen sulfide <=> L-Cysteine + Acetate (R00897, EC 2.5.1.47). Catalysed by cysteine synthase: cysK (FDN13_13460), FDN13_02970.

Further reactions
- 3'-Phosphoadenylyl sulfate => Adenylyl sulfate. 3'-Phosphoadenylyl sulfate + H2O <=> Adenylyl sulfate + Orthophosphate (R00508, EC 3.1.3.7). Catalysed by bifunctional oligoribonuclease and PAP phosphatase NrnA: FDN13_00430.
- Thiosulfate => Sulfite. Thiosulfate + Cyanide ion <=> Sulfite + Thiocyanate (R01931, EC 2.8.1.1). Catalysed by thiosulfate/3-mercaptopyruvate sulfurtransferase: FDN13_09385.
- L-Homoserine => O-Succinyl-L-homoserine. Succinyl-CoA + L-Homoserine <=> CoA + O-Succinyl-L-homoserine (R01777, EC 2.3.1.46). Catalysed by homoserine O-succinyltransferase/O-acetyltransferase: metA (FDN13_01260).

Modules complete in this genome
- Cysteine biosynthesis, serine => cysteine (M00021)
